Organism: Arabidopsis thaliana
Source: MapMan bin assignment (PLAZA 5.0)

Glutamine-dependent synthetase (3):
- ASN3 (asparagine synthetase 3)
- ASN2 (asparagine synthetase 2)
- ASN1 (glutamine-dependent asparagine synthase 1)

L-asparaginase (2):
ASPGA1, ASPGB1

Aminotransaminase (1):
AGT

Omega-amidase (1):
AT5G12040

MapMan bin: Amino acid metabolism > biosynthesis > aspartate family > asparagine
Identifier: 4.1.2.1
Parent bin: Amino acid metabolism > biosynthesis > aspartate family
Child terms with annotated genes: Amino acid metabolism > biosynthesis > aspartate family > asparagine > glutamine-dependent asparagine synthetase (3); Amino acid metabolism > biosynthesis > aspartate family > asparagine > L-asparaginase (2); Amino acid metabolism > biosynthesis > aspartate family > asparagine > asparagine aminotransaminase (1); Amino acid metabolism > biosynthesis > aspartate family > asparagine > omega-amidase (1)
